Ubiquinone biosynthesis in Pseudobdellovibrio exovorus JSS

Class: Cofactor biosynthesis. Proteins placed by automatic annotation (unreviewed entries).

Member: demethylmenaquinone methyltransferase (EC 2.1.1.163). Genes: menG (A11Q_481, M4V9J6)
  a 2-demethylmenaquinol + S-adenosyl-L-methionine = a menaquinol + S-adenosyl-L-homocysteine + H(+) [RHEA:42640]
